Gut microbiome atlas model msp_1357: Reactions with no subsystem (part 1 of 2)
Organism: unclassified Clostridiales (metagenomic species pangenome msp_1357)
338 reactions.

reaction | equation | compartment | EC | gene rule | PMID
rxn00067: CoA:NAD+ oxidoreductase | NADH + H+ + CoA-disulfide => NAD + 2 CoA | cytosol | 1.8.1.14 | - | -
rxn00106: Triphosphate phosphohydrolase | Phosphate + PPi => H2O + Triphosphate | cytosol | 3.6.1.25, 3.6.1.1 | - | -
rxn00104: ATP:polyphosphate phosphotransferase | ADP + H+ + Triphosphate => ATP + PPi | cytosol | 2.7.4.1 | - | -
rxn10052: adenylate kinase (Inorganic triphosphate) | AMP + H+ + Triphosphate <=> ADP + PPi | cytosol | 2.7.4.3 | - | -
rxn00137: Adenosine 3',5'-bisphosphate 3'(2')-phosphohydrolase | H2O + Adenosine 3-5-bisphosphate => Phosphate + AMP + H+ | cytosol | 3.1.3.7 | - | -
rxn00142: S-Adenosyl-L-homocysteine aminohydrolase | NH3 + S-Inosyl-L-homocysteine => H2O + S-Adenosyl-homocysteine + H+ | cytosol | 3.5.4.28 | - | -
rxn09557: uroporphyrinogen methyltransferase | 2 S-Adenosyl-L-methionine + UroporphyrinogenIII <=> 2 S-Adenosyl-homocysteine + 4 H+ + Sirohydrochlorin | cytosol | 2.1.1.107 | - | -
rxn12221: sirohydrochlorin ferrochelatase | Fe2+ + Sirohydrochlorin <=> 2 H+ + Siroheme | cytosol | - | - | -
Biomass_Bacteria | 54.613 H2O + 59.98 ATP + 0.001787 NAD + 4.5e-05 NADH + 0.000335 NADPH + 0.000112 NADP + 0.000168 CoA + 0.01128 NH3 + 0.000223 FAD + 0.000223 Pyridoxal phosphate + 0.000223 S-Adenosyl-L-methionine + 0.000279 Acetyl-CoA + 0.2557 L-Glutamate + 0.000223 Heme + 0.003008 Mn2+ + 0.5953 Glycine + 0.003008 Zn2+ + 0.4991 L-Alanine + 0.2091 GTP + 0.3334 L-Lysine + 0.2342 L-Aspartate + 0.000223 GSH + 0.00376 Sulfate + 0.2874 L-Arginine + 0.1298 CTP + 0.2557 L-Glutamine + 0.2097 L-Serine + 0.000223 TPP + 0.003008 Cu2+ + 0.1493 L-Methionine + 0.1401 UTP + 0.004512 Ca2+ + 0.05523 L-Tryptophan + 0.18 L-Phenylalanine + 0.134 L-Tyrosine + 3.1e-05 Malonyl-CoA + 9.8e-05 Succinyl-CoA + 0.08899 L-Cysteine + 0.000223 Tetrahydrofolate + 0.004512 Cl- + 0.4378 L-Leucine + 0.02481 dATP + 0.03327 Putrescine + 0.0921 L-Histidine + 0.000223 5-10-Methylenetetrahydrofolate + 0.2148 L-Proline + 0.2342 L-Asparagine + 0.003008 Co2+ + 0.4119 L-Valine + 0.2465 L-Threonine + 0.000223 10-Formyltetrahydrofolate + 0.000223 Chorismate + 0.000223 Riboflavin + 0.02561 dGTP + 0.007519 Mg + 0.006744 Spermidine + 0.2823 L-Isoleucine + 0.000223 5-Methyltetrahydrofolate + 0.02561 dCTP + 0.02481 TTP + 0.000223 Siroheme + 5.5e-05 Bactoprenyl diphosphate + 0.006767 Fe2+ + 0.006767 fe3 + 0.001345 two linked disacharide tripeptide murein units (uncrosslinked, middle of chain) + 0.000605 two disacharide linked murein units, tripeptide crosslinked tetrapeptide (A2pm->D-ala) (middle of chain) + 0.005381 two linked disacharide tetrapeptide murein units (uncrosslinked, middle of chain) + 0.005448 two disacharide linked murein units, tetrapeptide corsslinked tetrapeptide (A2pm->D-ala) (middle of chain) + 0.000673 three disacharide linked murein units (tetrapeptide crosslinked tetrapeptide (A2pm->D-ala) & tetrapeptide corsslinked tetrapeptide (A2pm->D-ala)) (middle of chain) => 59.81 ADP + 58.8062 Phosphate + 0.7498 PPi + 59.81 H+ + Biomass | cytosol | - | - | -
rxn00231: Acetamide amidohydrolase | H2O + Acetamide => NH3 + Acetate | cytosol | 3.5.1.4 | - | -
rxn03382: O-Acetylhomoserine succinate-lyase (adding cysteine) | Selenocysteine + O-Acetylhomoserine <=> Acetate + H+ + Selenocystathionine | cytosol | 2.5.1.48 | - | -
rxn03374: Selenocystathionine Lysteine-lyase (deaminating) | H2O + Selenocystathionine <=> NH3 + 2-Oxobutyrate + Selenocysteine | cytosol | 4.4.1.1 | - | -
rxn03194: (S)-2-Aceto-2-hydroxybutanoate pyruvate-lyase (carboxylating) | 2-Oxobutyrate + 2-Hydroxyethyl-ThPP => TPP + 2-Aceto-2-hydroxybutanoate | cytosol | 2.2.1.6 | - | -
rxn02185: 2-Acetolactate pyruvate-lyase (carboxylating) | TPP + ALCTT <=> Pyruvate + 2-Hydroxyethyl-ThPP | cytosol | 2.2.1.6 | - | -
rxn00466: N5-(L-1-carboxyethyl)-L-ornithine:NADP+ oxidoreductase | NADPH + Pyruvate + Ornithine + H+ => H2O + NADP + N5-(L-1-Carboxyethyl)-L-ornithine | cytosol | 1.5.1.24 | - | -
rxn00950: Cystathionine L-homocysteine-lyase (deaminating) | H2O + Cystathionine <=> NH3 + Pyruvate + Homocysteine | cytosol | 4.4.1.8 | - | -
rxn05938 | CoA + Pyruvate + Oxidizedferredoxin => CO2 + Acetyl-CoA + H+ + Reducedferredoxin | cytosol | 1.2.7.1 | - | -
rxn01133: Acetyl-CoA:maltose O-acetyltransferase | Acetyl-CoA + Maltose => CoA + Acetyl-maltose | cytosol | 2.3.1.79 | - | -
rxn02199: Acetyl-CoA:chloramphenicol O3-acetyltransferase | Acetyl-CoA + Chloramphenicol => CoA + Chloramphenicol 3-acetate | cytosol | 2.3.1.28 | - | -
rxn06190: Acyl-CoA:beta-D-galactoside 6-acetyltransferase | Acetyl-CoA + beta-D-Galactoside => CoA + 6-Acetyl-beta-D-galactoside | cytosol | 2.3.1.18 | - | -
rxn08607: D-glucose O-acetyltransferase | Acetyl-CoA + D-Glucose => CoA + 6-Acetyl-D-glucose | cytosol | 2.3.1.79 | - | -
rxn09265: Spermidine acetyltransferase (N8) | Acetyl-CoA + Spermidine => CoA + H+ + N8-Acetylspermidine | cytosol | 2.3.1.57 | - | -
rxn09949: Spermidine acetyltransferase (spermine) | 2 Acetyl-CoA + Spermine => 2 CoA + 2 H+ + N1,N12-Diacetylspermine | cytosol | 2.3.1.57 | - | -
rxn14279: acetyl-CoA:phosphinothricin N-acetyltransferase | Acetyl-CoA + Phosphinothricin <=> CoA + N-Acetylphinothricin | cytosol | 2.3.1.183 | - | -
rxn05939: 2-oxoglutarate synthase (rev) | CO2 + H+ + Succinyl-CoA + Reducedferredoxin <=> CoA + 2-Oxoglutarate + Oxidizedferredoxin | cytosol | 1.2.7.3 | - | -
rxn02339: 4-Hydroxy-L-glutamate:2-oxoglutarate aminotransferase | 2-Oxoglutarate + 4-Hydroxy-L-glutamate <=> L-Glutamate + 4-Hydroxy-2-oxoglutarate | cytosol | 2.6.1.23, 2.6.1.1 | - | -
rxn01210: 10-Formyltetrahydrofolate:L-glutamate ligase (ADP-forming) | ATP + L-Glutamate + 10-Formyltetrahydrofolate => ADP + Phosphate + H+ + 10-Formyl-THF-L-glutamate | cytosol | 6.3.2.12, 6.3.2.17 | - | -
rxn06882: 10-Formyltetrahydrofolyl L-glutamate:L-glutamate gamma-ligase | ATP + L-Glutamate + 10-Formyl-THF-L-glutamate => ADP + Phosphate + H+ + 10-Formyl-THF-polyglutamate | cytosol | 6.3.2.17 | - | -
rxn11732 | NADH + 2-Oxoglutarate + H+ => NAD + 2-Hydroxyglutarate | cytosol | 1.1.1.95 | - | -
rxn05759: Reduced ferredoxin:H+ oxidoreductase | 2 Oxidizedferredoxin + H2 => 2 H+ + 2 Reducedferredoxin | cytosol | 1.12.7.2 | - | -
rxn05940: 2-oxobutanoate:ferredoxin 2-oxidoreductase (CoA-propionylating) | CoA + 2-Oxobutyrate + Oxidizedferredoxin <=> CO2 + H+ + Propionyl-CoA + Reducedferredoxin | cytosol | 1.2.7.1, 1.2.7.2 | - | -
rxn07193: 3-(indol-3-yl)pyruvate:ferredoxin oxidoreductase | CO2 + H+ + S-2-(Indol-3-yl)acetyl-CoA + Reducedferredoxin => CoA + Indolepyruvate + Oxidizedferredoxin | cytosol | 1.2.7.8 | - | -
rxn10951: PDH2 | CoA + Pyruvate + FMN + H+ => CO2 + Acetyl-CoA + FMNH2 | cytosol | 1.2.7.1 | - | -
rxn11007: TMDSf | 5-10-Methylenetetrahydrofolate + dUMP + FMNH2 <=> FMN + Tetrahydrofolate + dTMP | cytosol | 2.1.1.45 | - | -
rxn00685: 5,6,7,8-Tetrahydrofolate:NAD+ oxidoreductase | NAD + Tetrahydrofolate => NADH + 3 H+ + Folate | cytosol | 1.5.1.3 | - | -
rxn00687: 5,6,7,8-Tetrahydrofolate:NADP+ oxidoreductase | NADP + Tetrahydrofolate => NADPH + 3 H+ + Folate | cytosol | 1.5.1.3 | - | -
rxn13147: Hypothetical enzyme | H2O + Pyruvate + Glyceraldehyde3-phosphate => Phosphate + CO2 + 1-Deoxy-D-xylulose | cytosol | - | - | -
rxn10816: thiazole synthesis from xylulose | L-Tyrosine + L-Cysteine + 1-Deoxy-D-xylulose => H2O + CO2 + NH3 + Pyruvate + 2 H+ + 4-Methyl-5--2-hydroxyethyl-thiazole + 4-Hydroxy-benzylalcohol | cytosol | - | - | -
rxn90005 | Pyruvate + TTP <=> Phosphoenolpyruvate + dTDP | cytosol | 2.7.1.40 | - | -
rxn00460: UTP:pyruvate O2-phosphotransferase | UDP + Phosphoenolpyruvate => Pyruvate + UTP | cytosol | 2.7.1.40 | - | -
rxn09486: UDP-N-acetylglucosamine diphosphorylase | UTP + N-Acetyl-D-glucosamine1-phosphate <=> PPi + UDP-N-acetyl-D-galactosamine | cytosol | 2.7.7.23 | - | -
rxn09340: UDP-N-acetyl-D-galactosamine pyrophosphohydrolase (periplasm) | H2O + UDP-N-acetyl-D-galactosamine => UMP + N-Acetyl-D-galactosamine 1-phosphate | cytosol | 3.6.1.45 | - | -
rxn03902: UDPMurAc(oyl-L-Ala-D-gamma-Glu-L-Lys-D-Ala-D-Ala):undecaprenyl- | Undecaprenylphosphate + UDP-N-acetylmuramoyl-L-alanyl-D-glutamyl-L-lysyl-D-alanyl-D-alanine <=> UMP + N-acetylmuramoyl-L-alanyl-D-glutamyl-L-lysyl-D-alanyl-D-alanine-diphosphoundecaprenol | cytosol | 2.7.8.13 | - | -
rxn03405: UDP-N-acetylglucosamine-N-acetylmuramyl-(pentapeptide)pyrophosphoryl-undecaprenol N-acetylglucosamine transferase | UDP-N-acetylglucosamine + N-acetylmuramoyl-L-alanyl-D-glutamyl-L-lysyl-D-alanyl-D-alanine-diphosphoundecaprenol <=> UDP + Undecaprenyl-diphospho-N-acetylmuramoyl-(N-acetylglucosamine)-L-alanyl-D-glutamyl-L-lysyl-D-alanyl-D-alanine | cytosol | 2.4.1.227 | - | -
rxn03406: Undecaprenyl-diphospho-N-acetylmuramoyl-(N-acetylglucosamine)- | ATP + NH3 + Undecaprenyl-diphospho-N-acetylmuramoyl-(N-acetylglucosamine)-L-alanyl-D-glutamyl-L-lysyl-D-alanyl-D-alanine => ADP + Phosphate + H+ + Undecaprenyl-diphospho-N-acetylmuramoyl-(N-acetylglucosamine)-L-alanyl-D-glutaminyl-L-lysyl-D-alanyl-D-alanine | cytosol | 6.3.1.2 | - | -
rxn12239: 4-hydroxy-benzyl-alcohol dehydrogenase | NAD + 4-Hydroxy-benzylalcohol <=> NADH + H+ + p-Hydroxybenzaldehyde | cytosol | - | - | -
rxn04676: D-xylulose-5-phosphate:thiamin diphosphate | TPP + D-Xylulose5-phosphate <=> Glyceraldehyde3-phosphate + 2-(1,2-Dihydroxyethyl)-TPP | cytosol | 2.2.1.1, 2.2.1.3 | - | -
rxn04678: D-Sedoheptulose-7-phosphate:thiamin diphosphate | TPP + Sedoheptulose7-phosphate <=> ribose-5-phosphate + 2-(1,2-Dihydroxyethyl)-TPP | cytosol | 2.2.1.1 | - | -
rxn00547: ATP:D-fructose 6-phosphotransferase | ATP + D-Fructose => ADP + D-fructose-6-phosphate | cytosol | 2.7.1.1, 2.7.1.4 | - | -
rxn00622: Glycerophosphodiester glycerophosphohydrolase | H2O + Glycerophosphodiester => Alcohol + Glycerol-3-phosphate | cytosol | 3.1.4.46 | - | -
rxn05269: G3POA_BS | Glycerol-3-phosphate + 0.1 Palmitoyl-CoA + 0.03 strcoa + 0.03 Myristoyl-CoA + 0.07 fa11coa + 0.17 fa12coa + 0.01 fa1coa + 0.2 fa3coa + 0.34 fa4coa + 0.05 fa6coa <=> CoA + 0.01 1ag3p_BS | cytosol | 2.3.1.15 | - | -
rxn10410: glycerol-3-phosphate O-acyltransferase | Glycerol-3-phosphate + 0.1 Palmitoyl-CoA + 0.03 strcoa + 0.03 Myristoyl-CoA + 0.07 Iso-C17:0 CoA + 0.17 Anteiso-C17:0 CoA + 0.01 Iso-C14:0 CoA + 0.2 Iso-C15:0 CoA + 0.34 Anteiso-C15:0 CoA + 0.05 Iso-C16:0 CoA <=> CoA + 0.01 1ag3p_BS | cytosol | 2.3.1.15 | - | -
rxn08546: glycerol-3-phosphate acyltransferase (C12:0) | Glycerol-3-phosphate + Dodecanoyl-ACP => ACP + 1-dodecanoyl-sn-glycerol 3-phosphate | cytosol | 2.3.1.15 | - | -
rxn08085: 1-tetradec-7-enoyl-sn-glycerol 3-phosphate O-acyltransferase (n-C14:1) | Tetradecenoyl-ACP + 1-tetradec-7-enoyl-sn-glycerol 3-phosphate <=> ACP + 1,2-ditetradec-7-enoyl-sn-glycerol 3-phosphate | cytosol | 2.3.1.51 | - | -
rxn08089: 1-octadec-7-enoyl-sn-glycerol 3-phosphate O-acyltransferase (n-C18:1) | Octadecenoyl-ACP + 1-octadec-11-enoyl-sn-glycerol 3-phosphate <=> ACP + 1,2-dioctadec-11-enoyl-sn-glycerol 3-phosphate | cytosol | 2.3.1.51 | - | -
rxn08548: glycerol-3-phosphate acyltransferase (C14:1) | Glycerol-3-phosphate + Tetradecenoyl-ACP <=> ACP + 1-tetradec-7-enoyl-sn-glycerol 3-phosphate | cytosol | 2.3.1.15 | - | -
rxn08552: glycerol-3-phosphate acyltransferase (C18:1) | Glycerol-3-phosphate + Octadecenoyl-ACP <=> ACP + 1-octadec-11-enoyl-sn-glycerol 3-phosphate | cytosol | 2.3.1.15 | - | -
rxn09068: Phosphatidate phosphatase (n-C18:1) | H2O + 1,2-dioctadec-11-enoyl-sn-glycerol 3-phosphate => Phosphate + H+ + 1,2-Diacyl-sn-glycerol dioctadec-11-enoyl | cytosol | 3.1.3.4 | - | -
rxn08300: diacylglycerol kinase (n-C18:1) | ATP + 1,2-Diacyl-sn-glycerol dioctadec-11-enoyl => ADP + 1,2-dioctadec-11-enoyl-sn-glycerol 3-phosphate | cytosol | 2.7.1.107 | - | -
rxn09064: Phosphatidate phosphatase (n-C14:1) | H2O + 1,2-ditetradec-7-enoyl-sn-glycerol 3-phosphate => Phosphate + H+ + 1,2-Diacyl-sn-glycerol ditetradec-7-enoyl | cytosol | 3.1.3.4 | - | -
rxn08296: diacylglycerol kinase (n-C14:1) | ATP + 1,2-Diacyl-sn-glycerol ditetradec-7-enoyl => ADP + 1,2-ditetradec-7-enoyl-sn-glycerol 3-phosphate | cytosol | 2.7.1.107 | - | -
rxn08083: 1-tetradecanoyl-sn-glycerol 3-phosphate O-acyltransferase (n-C12:0) | Dodecanoyl-ACP + 1-dodecanoyl-sn-glycerol 3-phosphate => ACP + 1,2-didodecanoyl-sn-glycerol 3-phosphate | cytosol | 2.3.1.51 | - | -
rxn09062: Phosphatidate phosphatase (n-C12:0) | H2O + 1,2-didodecanoyl-sn-glycerol 3-phosphate => Phosphate + H+ + 1,2-Diacyl-sn-glycerol didodecanoyl | cytosol | 3.1.3.4 | - | -
rxn08294: diacylglycerol kinase (n-C12:0) | ATP + 1,2-Diacyl-sn-glycerol didodecanoyl => ADP + 1,2-didodecanoyl-sn-glycerol 3-phosphate | cytosol | 2.7.1.107 | - | -
rxn08547: glycerol-3-phosphate acyltransferase (C14:0) | Glycerol-3-phosphate + Myristoyl-ACP => ACP + 1-tetradecanoyl-sn-glycerol 3-phosphate | cytosol | 2.3.1.15 | - | -
rxn08084: 1-tetradecanoyl-sn-glycerol 3-phosphate O-acyltransferase (n-C14:0) | Myristoyl-ACP + 1-tetradecanoyl-sn-glycerol 3-phosphate => ACP + 1,2-ditetradecanoyl-sn-glycerol 3-phosphate | cytosol | 2.3.1.51 | - | -
rxn09063: Phosphatidate phosphatase (n-C14:0) | H2O + 1,2-ditetradecanoyl-sn-glycerol 3-phosphate => Phosphate + H+ + 1,2-Diacyl-sn-glycerol ditetradecanoyl | cytosol | 3.1.3.4 | - | -
rxn08295: diacylglycerol kinase (n-C14:0) | ATP + 1,2-Diacyl-sn-glycerol ditetradecanoyl => ADP + 1,2-ditetradecanoyl-sn-glycerol 3-phosphate | cytosol | 2.7.1.107 | - | -
rxn10212: myristoyl-1-acylglycerol-3-phosphate O-acyltransferase | Myristoyl-CoA + 1-tetradecanoyl-sn-glycerol 3-phosphate => CoA + 1,2-ditetradecanoyl-sn-glycerol 3-phosphate | cytosol | 2.3.1.51 | - | -
rxn08549: glycerol-3-phosphate acyltransferase (C16:0) | Glycerol-3-phosphate + Palmitoyl-ACP => ACP + 1-hexadecanoyl-sn-glycerol 3-phosphate | cytosol | 2.3.1.15 | - | -
rxn08086: 1-hexadecanoyl-sn-glycerol 3-phosphate O-acyltransferase (n-C16:0) | Palmitoyl-ACP + 1-hexadecanoyl-sn-glycerol 3-phosphate => ACP + 1,2-dihexadecanoyl-sn-glycerol 3-phosphate | cytosol | 2.3.1.51 | - | -
rxn09065: Phosphatidate phosphatase (n-C16:0) | H2O + 1,2-dihexadecanoyl-sn-glycerol 3-phosphate => Phosphate + H+ + 1,2-Diacyl-sn-glycerol dihexadecanoyl | cytosol | 3.1.3.4 | - | -
rxn08297: diacylglycerol kinase (n-C16:0) | ATP + 1,2-Diacyl-sn-glycerol dihexadecanoyl => ADP + 1,2-dihexadecanoyl-sn-glycerol 3-phosphate | cytosol | 2.7.1.107 | - | -
rxn10211: palmitoyl-1-acylglycerol-3-phosphate O-acyltransferase | Palmitoyl-CoA + 1-hexadecanoyl-sn-glycerol 3-phosphate => CoA + 1,2-dihexadecanoyl-sn-glycerol 3-phosphate | cytosol | 2.3.1.51 | - | -
rxn08550: glycerol-3-phosphate acyltransferase (C16:1) | Glycerol-3-phosphate + Hexadecenoyl-ACP => ACP + 1-hexadec-9-enoyl-sn-glycerol 3-phosphate | cytosol | 2.3.1.15 | - | -
rxn08087: 1-hexadec-7-enoyl-sn-glycerol 3-phosphate O-acyltransferase (n-C16:1) | Hexadecenoyl-ACP + 1-hexadec-9-enoyl-sn-glycerol 3-phosphate => ACP + 1,2-dihexadec-9-enoyl-sn-glycerol 3-phosphate | cytosol | 2.3.1.51 | - | -
rxn09066: Phosphatidate phosphatase (n-C16:1) | H2O + 1,2-dihexadec-9-enoyl-sn-glycerol 3-phosphate => Phosphate + H+ + 1,2-Diacyl-sn-glycerol dihexadec-9-enoyl | cytosol | 3.1.3.4 | - | -
rxn08298: diacylglycerol kinase (n-C16:1) | ATP + 1,2-Diacyl-sn-glycerol dihexadec-9-enoyl => ADP + 1,2-dihexadec-9-enoyl-sn-glycerol 3-phosphate | cytosol | 2.7.1.107 | - | -
rxn08551: glycerol-3-phosphate acyltransferase (C18:0) | Glycerol-3-phosphate + Octadecanoyl-ACP => ACP + 1-octadecanoyl-sn-glycerol 3-phosphate | cytosol | 2.3.1.15 | - | -
rxn08088: 1-octadecanoyl-sn-glycerol 3-phosphate O-acyltransferase (n-C18:0) | Octadecanoyl-ACP + 1-octadecanoyl-sn-glycerol 3-phosphate => ACP + 1,2-dioctadecanoyl-sn-glycerol 3-phosphate | cytosol | 2.3.1.51 | - | -
rxn09067: Phosphatidate phosphatase (n-C18:0) | H2O + 1,2-dioctadecanoyl-sn-glycerol 3-phosphate => Phosphate + H+ + 1,2-Diacyl-sn-glycerol dioctadecanoyl | cytosol | 3.1.3.4 | - | -
rxn08299: diacylglycerol kinase (n-C18:0) | ATP + 1,2-Diacyl-sn-glycerol dioctadecanoyl => ADP + 1,2-dioctadecanoyl-sn-glycerol 3-phosphate | cytosol | 2.7.1.107 | - | -
rxn10213: stearoyl-1-acylglycerol-3-phosphate O-acyltransferase | strcoa + 1-octadecanoyl-sn-glycerol 3-phosphate => CoA + 1,2-dioctadecanoyl-sn-glycerol 3-phosphate | cytosol | 2.3.1.51 | - | -
rxn09108: Phosphatidylglycerol synthase (n-C12:0) | Glycerol-3-phosphate + CDP-1,2-didodecanoylglycerol <=> CMP + Phosphatidylglycerophosphate didodecanoyl | cytosol | 2.7.8.5 | - | -
rxn09101: phosphatidylglycerol phosphate phosphatase (n-C14:0) | H2O + Phosphatidylglycerophosphate didodecanoyl => Phosphate + H+ + Phosphatidylglycerol didodecanoyl | cytosol | 3.1.3.27 | - | -
rxn09109: Phosphatidylglycerol synthase (n-C14:0) | Glycerol-3-phosphate + CDP-1,2-ditetradecanoylglycerol <=> CMP + Phosphatidylglycerophosphate ditetradecanoyl | cytosol | 2.7.8.5 | - | -
rxn09102: phosphatidylglycerol phosphate phosphatase (n-C14:0) | H2O + Phosphatidylglycerophosphate ditetradecanoyl => Phosphate + H+ + Phosphatidylglycerol ditetradecanoyl | cytosol | 3.1.3.27 | - | -
rxn09110: Phosphatidylglycerol synthase (n-C14:1) | Glycerol-3-phosphate + CDP-1,2-ditetradec-7-enoylglycerol <=> CMP + Phosphatidylglycerophosphate ditetradec-7-enoyl | cytosol | 2.7.8.5 | - | -
rxn09103: phosphatidylglycerol phosphate phosphatase (n-C14:1) | H2O + Phosphatidylglycerophosphate ditetradec-7-enoyl => Phosphate + H+ + Phosphatidylglycerol ditetradec-7-enoyl | cytosol | 3.1.3.27 | - | -
rxn09111: Phosphatidylglycerol synthase (n-C16:0) | Glycerol-3-phosphate + CDP-1,2-dihexadecanoylglycerol => CMP + Phosphatidylglycerophosphate dihexadecanoyl | cytosol | 2.7.8.5 | - | -
rxn09104: phosphatidylglycerol phosphate phosphatase (n-C16:0) | H2O + Phosphatidylglycerophosphate dihexadecanoyl => Phosphate + H+ + Phosphatidylglycerol dihexadecanoyl | cytosol | 3.1.3.27 | - | -
rxn09112: Phosphatidylglycerol synthase (n-C16:1) | Glycerol-3-phosphate + CDP-1,2-dihexadec-9-enoylglycerol <=> CMP + Phosphatidylglycerophosphate dihexadec-9-enoyl | cytosol | 2.7.8.5 | - | -
rxn09105: phosphatidylglycerol phosphate phosphatase (n-C16:1) | H2O + Phosphatidylglycerophosphate dihexadec-9-enoyl => Phosphate + H+ + Phosphatidylglycerol dihexadec-9-enoyl | cytosol | 3.1.3.27 | - | -
rxn09113: Phosphatidylglycerol synthase (n-C18:0) | Glycerol-3-phosphate + CDP-1,2-dioctadecanoylglycerol <=> CMP + Phosphatidylglycerophosphate dioctadecanoyl | cytosol | 2.7.8.5 | - | -
rxn09106: phosphatidylglycerol phosphate phosphatase (n-C18:0) | H2O + Phosphatidylglycerophosphate dioctadecanoyl => Phosphate + H+ + Phosphatidylglycerol dioctadecanoyl | cytosol | 3.1.3.27 | - | -
rxn09114: Phosphatidylglycerol synthase (n-C18:1) | Glycerol-3-phosphate + CDP-1,2-dioctadec-11-enoylglycerol <=> CMP + Phosphatidylglycerophosphate dioctadec-11-enoyl | cytosol | 2.7.8.5 | - | -
rxn09107: phosphatidylglycerol phosphate phosphatase (n-C18:1) | H2O + Phosphatidylglycerophosphate dioctadec-11-enoyl => Phosphate + H+ + Phosphatidylglycerol dioctadec-11-enoyl | cytosol | 3.1.3.27 | - | -
rxn10202: palmitoyl-glycerol-3-phosphate O-acyltransferase | Glycerol-3-phosphate + Palmitoyl-CoA => CoA + 1-hexadecanoyl-sn-glycerol 3-phosphate | cytosol | 2.3.1.15 | - | -
rxn10203: myristoyl-glycerol-3-phosphate O-acyltransferase | Glycerol-3-phosphate + Myristoyl-CoA => CoA + 1-tetradecanoyl-sn-glycerol 3-phosphate | cytosol | 2.3.1.15 | - | -
rxn10205: isoheptadecanoyl-glycerol-3-phosphate O-acyltransferase | Glycerol-3-phosphate + fa11coa => CoA + 1-isoheptadecanoyl-sn-glycerol 3-phosphate | cytosol | 2.3.1.15 | - | -
rxn10214: isoheptadecanoyl-1-acylglycerol-3-phosphate O-acyltransferase | fa11coa + 1-isoheptadecanoyl-sn-glycerol 3-phosphate => CoA + 1,2-diisoheptadecanoyl-sn-glycerol 3-phosphate | cytosol | 2.3.1.51 | - | -
rxn10238: isoheptadecanoyl-phosphatidic acid phosphatase | H2O + 1,2-diisoheptadecanoyl-sn-glycerol 3-phosphate => Phosphate + H+ + 1,2-Diisoheptadecanoyl-sn-glycerol | cytosol | 3.1.3.4 | - | -
rxn10253: isoheptadecanoyl-Diacylglycerol kinase | ATP + 1,2-Diisoheptadecanoyl-sn-glycerol => ADP + 1,2-diisoheptadecanoyl-sn-glycerol 3-phosphate | cytosol | 2.7.1.107 | - | -
rxn10206: anteisoheptadecanoyl-glycerol-3-phosphate O-acyltransferase | Glycerol-3-phosphate + fa12coa => CoA + 1-anteisoheptadecanoyl-sn-glycerol 3-phosphate | cytosol | 2.3.1.15 | - | -
rxn10215: anteisoheptadecanoyl-1-acylglycerol-3-phosphate O-acyltransferase | fa12coa + 1-anteisoheptadecanoyl-sn-glycerol 3-phosphate => CoA + 1,2-dianteisoheptadecanoyl-sn-glycerol 3-phosphate | cytosol | 2.3.1.51 | - | -
rxn10239: anteisoheptadecanoyl-phosphatidic acid phosphatase | H2O + 1,2-dianteisoheptadecanoyl-sn-glycerol 3-phosphate => Phosphate + H+ + 1,2-Dianteisoheptadecanoyl-sn-glycerol | cytosol | 3.1.3.4 | - | -
rxn10254: anteisoheptadecanoyl-Diacylglycerol kinase | ATP + 1,2-Dianteisoheptadecanoyl-sn-glycerol => ADP + 1,2-dianteisoheptadecanoyl-sn-glycerol 3-phosphate | cytosol | 2.7.1.107 | - | -
rxn10207: isotetradecanoyl-glycerol-3-phosphate O-acyltransferase | Glycerol-3-phosphate + fa1coa => CoA + 1-isotetradecanoyl-sn-glycerol 3-phosphate | cytosol | 2.3.1.15 | - | -
rxn10216: isotetradecanoyl-1-acylglycerol-3-phosphate O-acyltransferase | fa1coa + 1-isotetradecanoyl-sn-glycerol 3-phosphate => CoA + 1,2-diisotetradecanoyl-sn-glycerol 3-phosphate | cytosol | 2.3.1.51 | - | -
rxn10240: isotetradecanoyl-phosphatidic acid phosphatase | H2O + 1,2-diisotetradecanoyl-sn-glycerol 3-phosphate => Phosphate + H+ + 1,2-Diisotetradecanoyl-sn-glycerol | cytosol | 3.1.3.4 | - | -
rxn10255: isotetradecanoyl-Diacylglycerol kinase | ATP + 1,2-Diisotetradecanoyl-sn-glycerol => ADP + 1,2-diisotetradecanoyl-sn-glycerol 3-phosphate | cytosol | 2.7.1.107 | - | -
rxn10208: isopentadecanoyl-glycerol-3-phosphate O-acyltransferase | Glycerol-3-phosphate + fa3coa => CoA + 1-isopentadecanoyl-sn-glycerol 3-phosphate | cytosol | 2.3.1.15 | - | -
rxn10217: isopentadecanoyl-1-acylglycerol-3-phosphate O-acyltransferase | fa3coa + 1-isopentadecanoyl-sn-glycerol 3-phosphate => CoA + 1,2-diisopentadecanoyl-sn-glycerol 3-phosphate | cytosol | 2.3.1.51 | - | -
rxn10241: isopentadecanoyl-phosphatidic acid phosphatase | H2O + 1,2-diisopentadecanoyl-sn-glycerol 3-phosphate => Phosphate + H+ + 1,2-Diisopentadecanoyl-sn-glycerol | cytosol | 3.1.3.4 | - | -
rxn10256: isopentadecanoyl-Diacylglycerol kinase | ATP + 1,2-Diisopentadecanoyl-sn-glycerol => ADP + 1,2-diisopentadecanoyl-sn-glycerol 3-phosphate | cytosol | 2.7.1.107 | - | -
rxn10209: anteisopentadecanoyl-glycerol-3-phosphate O-acyltransferase | Glycerol-3-phosphate + fa4coa => CoA + 1-anteisopentadecanoyl-sn-glycerol 3-phosphate | cytosol | 2.3.1.15 | - | -
rxn10218: anteisopentadecanoyl-1-acylglycerol-3-phosphate O-acyltransferase | fa4coa + 1-anteisopentadecanoyl-sn-glycerol 3-phosphate => CoA + 1,2-dianteisopentadecanoyl-sn-glycerol 3-phosphate | cytosol | 2.3.1.51 | - | -
rxn10242: anteisopentadecanoyl-phosphatidic acid phosphatase | H2O + 1,2-dianteisopentadecanoyl-sn-glycerol 3-phosphate => Phosphate + H+ + 1,2-Dianteisopentadecanoyl-sn-glycerol | cytosol | 3.1.3.4 | - | -
rxn10257: anteisopentadecanoyl-Diacylglycerol kinase | ATP + 1,2-Dianteisopentadecanoyl-sn-glycerol => ADP + 1,2-dianteisopentadecanoyl-sn-glycerol 3-phosphate | cytosol | 2.7.1.107 | - | -
rxn10210: isohexadecanoyl-glycerol-3-phosphate O-acyltransferase | Glycerol-3-phosphate + fa6coa => CoA + 1-isohexadecanoyl-sn-glycerol 3-phosphate | cytosol | 2.3.1.15 | - | -
rxn10219: isohexadecanoyl-1-acylglycerol-3-phosphate O-acyltransferase | fa6coa + 1-isohexadecanoyl-sn-glycerol 3-phosphate => CoA + 1,2-diisohexadecanoyl-sn-glycerol 3-phosphate | cytosol | 2.3.1.51 | - | -
rxn10243: isohexadecanoyl-phosphatidic acid phosphatase | H2O + 1,2-diisohexadecanoyl-sn-glycerol 3-phosphate => Phosphate + H+ + 1,2-Diisohexadecanoyl-sn-glycerol | cytosol | 3.1.3.4 | - | -
rxn10258: isohexadecanoyl-Diacylglycerol kinase | ATP + 1,2-Diisohexadecanoyl-sn-glycerol => ADP + 1,2-diisohexadecanoyl-sn-glycerol 3-phosphate | cytosol | 2.7.1.107 | - | -
rxn10259: isoheptadecanoyl-CDPdiacylglycerol:sn-glycerol-3-phosphate 3-phosphatidyltransferase | Glycerol-3-phosphate + CDP-1,2-diisoheptadecanoylglycerol => CMP + Diisoheptadecanoylphosphatidylglycerophosphate | cytosol | 2.7.8.5 | - | -
rxn10265: isoheptadecanoyl-Phosphatidylglycerophosphate phosphohydrolase | H2O + Diisoheptadecanoylphosphatidylglycerophosphate => Phosphate + H+ + Diisoheptadecanoylphosphatidylglycerol | cytosol | 3.1.3.27 | - | -
rxn10260: anteisoheptadecanoyl-CDPdiacylglycerol:sn-glycerol-3-phosphate 3-phosphatidyltransferase | Glycerol-3-phosphate + CDP-1,2-dianteisoheptadecanoylglycerol => CMP + Dianteisoheptadecanoylphosphatidylglycerophosphate | cytosol | 2.7.8.5 | - | -
rxn10266: anteisoheptadecanoyl-Phosphatidylglycerophosphate phosphohydrolase | H2O + Dianteisoheptadecanoylphosphatidylglycerophosphate => Phosphate + H+ + Dianteisoheptadecanoylphosphatidylglycerol | cytosol | 3.1.3.27 | - | -
rxn10261: isotetradecanoyl-CDPdiacylglycerol:sn-glycerol-3-phosphate 3-phosphatidyltransferase | Glycerol-3-phosphate + CDP-1,2-diisotetradecanoylglycerol => CMP + Diisotetradecanoylphosphatidylglycerophosphate | cytosol | 2.7.8.5 | - | -
rxn10267: isotetradecanoyl-Phosphatidylglycerophosphate phosphohydrolase | H2O + Diisotetradecanoylphosphatidylglycerophosphate => Phosphate + H+ + Diisotetradecanoylphosphatidylglycerol | cytosol | 3.1.3.27 | - | -
rxn10262: isopentadecanoyl-CDPdiacylglycerol:sn-glycerol-3-phosphate 3-phosphatidyltransferase | Glycerol-3-phosphate + CDP-1,2-diisopentadecanoylglycerol => CMP + Diisopentadecanoylphosphatidylglycerophosphate | cytosol | 2.7.8.5 | - | -
rxn10268: isopentadecanoyl-Phosphatidylglycerophosphate phosphohydrolase | H2O + Diisopentadecanoylphosphatidylglycerophosphate => Phosphate + H+ + Diisopentadecanoylphosphatidylglycerol | cytosol | 3.1.3.27 | - | -
rxn10263: anteisopentadecanoyl-CDPdiacylglycerol:sn-glycerol-3-phosphate 3-phosphatidyltransferase | Glycerol-3-phosphate + CDP-1,2-dianteisopentadecanoylglycerol => CMP + Dianteisopentadecanoylphosphatidylglycerophosphate | cytosol | 2.7.8.5 | - | -
rxn10269: anteisopentadecanoyl-Phosphatidylglycerophosphate phosphohydrolase | H2O + Dianteisopentadecanoylphosphatidylglycerophosphate => Phosphate + H+ + Dianteisopentadecanoylphosphatidylglycerol | cytosol | 3.1.3.27 | - | -
rxn10264: isohexadecanoyl-CDPdiacylglycerol:sn-glycerol-3-phosphate 3-phosphatidyltransferase | Glycerol-3-phosphate + CDP-1,2-diisohexadecanoylglycerol => CMP + Diisohexadecanoylphosphatidylglycerophosphate | cytosol | 2.7.8.5 | - | -
rxn10270: isohexadecanoyl-Phosphatidylglycerophosphate phosphohydrolase | H2O + Diisohexadecanoylphosphatidylglycerophosphate => Phosphate + H+ + Diisohexadecanoylphosphatidylglycerol | cytosol | 3.1.3.27 | - | -
rxn00635: ITP:D-hexose 6-phosphotransferase | ITP + D-Fructose => D-fructose-6-phosphate + IDP | cytosol | 2.7.1.1 | - | -
rxn02043: ITP:D-hexose 6-phosphotransferase | ITP + D-Hexose <=> IDP + D-Hexose 6-phosphate | cytosol | 2.7.1.1 | - | -
rxn08067: adentylate kinase (ITP) | AMP + ITP <=> ADP + IDP | cytosol | 2.7.4.3 | - | -
rxn00743: Glycerone phosphate phosphohydrolase (alkaline optimum) | H2O + Glycerone-phosphate => Phosphate + H+ + Glycerone | cytosol | 3.1.3.1 | - | -
rxn00889: sn-Glycero-3-phospho-1-inositol glycerophosphohydrolase | H2O + sn-glycero-3-Phospho-1-inositol => Glycerol-3-phosphate + L-Inositol | cytosol | 3.1.4.44, 3.1.4.46 | - | -
rxn00909: 5-Methyltetrahyfrofolate:(acceptor) oxidoreductase | 5-10-Methylenetetrahydrofolate + FADH2 <=> FAD + 5-Methyltetrahydrofolate | cytosol | 1.5.1.20, 1.7.99.5 | - | -
rxn00955: S-(5-deoxy-D-ribos-5-yl)-L-homocysteine homocysteine-lyase | H2O + S-Ribosylhomocysteine => D-Ribose + Homocysteine | cytosol | 4.4.1.21 | - | -
rxn00976: ITP:D-hexose 6-phosphotransferase | ITP + D-Mannose => IDP + D-mannose-6-phosphate | cytosol | 2.7.1.1 | - | -
rxn01228: Lactose 6-phosphate galactohydrolase | H2O + Lactose-6-phosphate => Phosphate + H+ + LACT | cytosol | 3.2.1.23 | - | -
rxn00816: Lactose galactohydrolase | H2O + LACT => D-Glucose + Galactose | cytosol | 3.2.1.108, 3.2.1.23 | - | -
rxn00518: ITP:D-hexose 6-phosphotransferase | D-Glucose + ITP => D-glucose-6-phosphate + IDP | cytosol | 2.7.1.1 | - | -
rxn08129: Amylomaltase (maltohexaose) | Maltose + Maltohexaose <=> D-Glucose + Maltoheptaose | cytosol | 2.4.1.25 | - | -
rxn09978: beta-glucosidase (methyl-alpha-D-glucoside) | H2O + alpha-Methyl-D-glucoside <=> D-Glucose + Methanol | cytosol | 3.2.1.21 | - | -
rxn09979: beta-glucosidase | H2O + beta-Methylglucoside <=> D-Glucose + Methanol | cytosol | 3.2.1.21 | - | -
rxn08582: aldose-1-epimerase | beta D-Galactose <=> Galactose | cytosol | 5.1.3.3 | - | -
rxn01237: butanoate:NAD+ delta2-oxidoreductase | NADH + H+ + 2-Butenoate => NAD + Butyrate | cytosol | 1.3.1.31 | - | -
rxn01241: Dihydrolipoamide:NAD+ oxidoreductase | NAD + Dihydrolipoamide <=> NADH + H+ + Lipoamide | cytosol | 1.8.1.4 | - | -
rxn01348: ITP:Sedoheptulose 7-phosphate 1-phosphotransferase | ITP + Sedoheptulose7-phosphate => IDP + Sedoheptulose 1,7-bisphosphate | cytosol | 2.7.1.11 | - | -
rxn01442: ITP:D-hexose 6-phosphotransferase | ITP + GLUM => IDP + D-Glucosamine phosphate | cytosol | 2.7.1.1 | - | -
rxn01480: 3-Hydroxy-2-methylpropanoate:NAD+ oxidoreductase | NADH + H+ + 3-Oxo-2-methylpropanoate => NAD + 3-Hydroxyisobutyrate | cytosol | 1.1.1.31, 1.1.1.35 | - | -
rxn01503: succinyl-CoA:3-hydroxy-3-methylglutarate CoA-transferase | Succinyl-CoA + Meglutol <=> Succinate + HMG-CoA | cytosol | 2.8.3.13 | - | -
rxn01816: O-Succinyl-L-homoserine succinate-lyase (adding cysteine) | Succinate + Cystathionine <=> L-Cysteine + O-Succinyl-L-homoserine | cytosol | 2.5.1.48, 4.2.99.9 | - | -